EMBL GEMs Oceanospirillum multiglobuliferum ATCC 33336: Reactions with no subsystem
Organism: Oceanospirillum multiglobuliferum ATCC 33336
19 reactions and 11 genes.

1. L-alanine dehydrogenase (ALAD_syn), EC 1.4.1.1
   H+ + NADH + Ammonium + Pyruvate => L-Alanine + H2O + NAD+  (cytosol)
   Genes: WP_078745811.1

2. Biomass reaction (Growth)
   0.000215957 10-Formyltetrahydrofolate + 0.497466 L-Alanine + 0.000215957 S-Adenosyl-L-methionine + 0.286451 L-Arginine + 0.233442 L-Asparagine + 0.233442 L-Aspartate + 52.4155 ATP + 0.00504062 Calcium + 0.00504062 Chloride + 0.000557809 CoA + 9.68419e-05 Co2+ + 0.129292 CTP + 0.000686609 Cu2+ + 0.0886878 L-Cysteine + 0.0253397 DATP + 0.0261638 DCTP + 0.0261638 DGTP + 0.0253397 DTTP + 0.000215957 FAD + 0.00650293 Fe2+ + 0.00756142 Fe3+ + 0.254849 L-Glutamine + 0.254849 L-Glutamate + 0.59329 Glycine + 0.208303 GTP + 47.0666 H2O + 0.0917461 L-Histidine + 0.281354 L-Isoleucine + 0.189029 Potassium + 0.436303 L-Leucine + 0.332324 L-Lysine + 0.148832 L-Methionine + 0.00840103 Magnesium + 0.000215957 5,10-Methylenetetrahydrofolate + 0.000669178 Mn2+ + 9.68419e-05 Menaquinol 8 + 0.00177318 NAD+ + 0.000432883 NADP+ + 0.179414 L-Phenylalanine + 0.214074 L-Proline + 0.000215957 Pyridoxal 5'-phosphate + 0.000215957 Riboflavin + 0.208977 L-Serine + 0.004201 Sulfate + 0.000215957 5,6,7,8-Tetrahydrofolate + 0.000215957 Thiamine diphosphate + 0.245675 L-Threonine + 0.0550478 L-Tryptophan + 0.133541 L-Tyrosine + 0.0968419 Undecaprenyl-diphospho-N-acetylmuramoyl-(N-acetylglucosamine)-L-ala-D-glu-meso-2,6-diaminopimeloyl-D-ala-D-ala + 0.139553 UTP + 0.409798 L-Valine + 0.000330231 Zinc => 52.2462 ADP + 52.2462 H+ + 52.242 Phosphate + 0.749462 Diphosphate  (cytosol)

3. Alcohol dehydrogenase (propanol) (ALCD3), EC 1.1.1.202
   NAD+ + 1-Propanol <=> H+ + NADH + Propanal  (cytosol)
   Genes: WP_078746404.1

4. 4 carboxymuconolactone decarboxylase (CMLDC), EC 4.1.1.44
   4-Carboxymuconolactone => CO2 + H+ + 5-Oxo-4,5-dihydrofuran-2-acetate  (cytosol)

5. CYSS2, EC 2.5.1.47
   O-Acetyl-L-serine + Thiosulfate => Acetate + S-Sulfo-L-cysteine  (cytosol)
   Genes: WP_078745343.1

6. Cystathionine b synthase (CYSTS_2)
   L-Homocysteine + L-Serine => H2O + L Cystathionine  (cytosol)

7. Cystathionine g lyase (CYSTGL_1)
   H2O + L Cystathionine => 2-Oxobutanoate + L-Cysteine + Ammonium  (cytosol)
   Genes: WP_078745740.1

8. 3 hydroxyacyl CoA dehydratase  3 hydroxydodecanoyl CoA (ECOAH5_2)
   (S)-3-Hydroxydodecanoyl-CoA <=> H2O + Trans Dodec 2 enoyl CoA  (cytosol)
   Genes: WP_078745172.1

9. Glutaredoxin reductase (GRXR), EC 1.8.4.2
   Glutaredoxin (oxidized) + 2 Reduced glutathione => Glutaredoxin (reduced) + Oxidized glutathione  (cytosol)
   Genes: WP_078744462.1 or WP_078746196.1

10. 3 hydroxyacyl CoA dehydrogenase  acetoacetyl CoA (HACD1_2)
   Acetoacetyl-CoA + H+ + NADH <=> NAD+ + S 3 Hydroxybutyryl CoA  (cytosol)
   Genes: WP_078743720.1

11. 3 hydroxyacyl CoA dehydratase  3 hydroxybutanoyl CoA (ECOAH1_2)
   S 3 Hydroxybutyryl CoA <=> Crotonoyl-CoA + H2O  (cytosol)
   Genes: WP_078745172.1

12. 3-ketoacyl-CoA thiolase (KAT2), EC 2.3.1.9
   3-Oxohexanoyl-CoA + CoA => Acetyl-CoA + Butanoyl-CoA  (cytosol)
   Genes: WP_078745747.1 or WP_078745959.1

13. Hydroxymethylglutaryl CoA synthase (ir) (HMGCOASi), EC 2.3.3.10
   Acetoacetyl-CoA + Acetyl-CoA + H2O => CoA + H+ + Hydroxymethylglutaryl CoA  (cytosol)

14. 3-ketoacyl-CoA thiolase (KAT3), EC 2.3.1.9
   3-Oxooctanoyl-CoA + CoA => Acetyl-CoA + Hexanoyl-CoA (n-C6:0CoA)  (cytosol)
   Genes: WP_078745747.1

15. 3-ketoacyl-CoA thiolase (KAT4), EC 2.3.1.9
   3-Oxodecanoyl-CoA + CoA => Acetyl-CoA + Octanoyl-CoA (n-C8:0CoA)  (cytosol)
   Genes: WP_078745747.1

16. 3-ketoacyl-CoA thiolase (KAT5), EC 2.3.1.9
   3-Oxododecanoyl-CoA + CoA => Acetyl-CoA + Decanoyl-CoA (n-C10:0CoA)  (cytosol)
   Genes: WP_078745747.1

17. 3-ketoacyl-CoA thiolase (KAT6), EC 2.3.1.9
   3-Oxotetradecanoyl-CoA + CoA => Acetyl-CoA + Dodecanoyl-CoA (n-C12:0CoA)  (cytosol)
   Genes: WP_078745747.1

18. 3-ketoacyl-CoA thiolase (KAT7), EC 2.3.1.9
   3-Oxohexadecanoyl-CoA + CoA => Acetyl-CoA + Tetradecanoyl-CoA (n-C14:0CoA)  (cytosol)
   Genes: WP_078745747.1

19. Succinyldiaminopimelate transaminase (SDPTAi), EC 2.6.1.17
   L-Glutamate + N-Succinyl-2-L-amino-6-oxoheptanedioate => 2-Oxoglutarate + N-Succinyl-LL-2,6-diaminoheptanedioate  (cytosol)
   Genes: WP_078745130.1

Genes: WP_078745811.1, WP_078746404.1, WP_078745343.1, WP_078745740.1, WP_078745172.1, WP_078744462.1, WP_078746196.1, WP_078743720.1, WP_078745747.1, WP_078745959.1, WP_078745130.1